Chromatin organisation > nucleosome remodeling > SWR1 chromatin remodeling complex > helicase component RVB
Triticum aestivum, MapMan bin assignment (PLAZA 5.0)

Identifier: 12.4.4.5
Parent bin: Chromatin organisation > nucleosome remodeling > SWR1 chromatin remodeling complex

Genes assigned to this bin (9):
- LOC123044426 (ruvB-like 2)
- LOC123052289 (ruvB-like 2)
- LOC123059914 (ruvB-like protein 1)
- LOC123068388 (ruvB-like protein 1)
- LOC123076932 (ruvB-like protein 1)
- LOC123087141 (ruvB-like protein 1)
- LOC123090820 (ruvB-like protein 1)
- LOC123095830 (ruvB-like protein 1)
- LOC123188113 (ruvB-like 2)
